Organism: Coniosporium apollinis CBS 100218. Proteins placed by automatic annotation (unreviewed entries).

Member: 3-hydroxyisobutyrate dehydrogenase (EC 1.1.1.31). Genes: W97_00295 (R7YH29)
  3-hydroxy-2-methylpropanoate + NAD(+) = 2-methyl-3-oxopropanoate + NADH + H(+) [RHEA:17681]

Pathway: L-valine degradation (amino-acid degradation) in Coniosporium apollinis CBS 100218.
